Organism: Zoysia pacifica
Source: PlantRegMap

Genes with the motif in their promoter (317):
Zpz_sc00151.1.g00070.1.sm.mk, Zpz_sc01441.1.g00150.1.am.mk, Zpz_sc08173.1.g00010.1.am.mk, Zpz_sc00035.1.g00660.1.am.mk, Zpz_sc00475.1.g00110.1.sm.mkhc, Zpz_sc00065.1.g00020.1.am.mk, Zpz_sc00772.1.g00100.1.am.mk, Zpz_sc01511.1.g00130.1.am.mk, Zpz_sc01196.1.g00030.1.am.mkhc, Zpz_sc00773.1.g00030.1.am.mk, Zpz_sc00366.1.g00170.1.am.mk, Zpz_sc02003.1.g00170.1.am.mk, Zpz_sc02254.1.g00090.1.am.mk, Zpz_sc04873.1.g00010.1.sm.mk, Zpz_sc00556.1.g00260.1.am.mk, Zpz_sc00968.1.g00010.1.am.mk, Zpz_sc02619.1.g00010.1.am.mk, Zpz_sc04387.1.g00030.1.am.mk, Zpz_sc00333.1.g00040.1.am.mk, Zpz_sc01246.1.g00090.1.sm.mk, Zpz_sc02401.1.g00110.1.am.mk, Zpz_sc00012.1.g00050.1.sm.mk, Zpz_sc00105.1.g00310.1.am.mk, Zpz_sc00391.1.g00160.1.sm.mk, Zpz_sc00052.1.g00330.1.am.mk,
Zpz_sc00466.1.g00200.1.am.mk, Zpz_sc02365.1.g00010.1.sm.mk, Zpz_sc01183.1.g00010.1.am.mk, Zpz_sc00036.1.g00790.1.sm.mkhc, Zpz_sc01999.1.g00130.1.am.mk, Zpz_sc00004.1.g01640.1.am.mkhc, Zpz_sc00047.1.g00510.1.am.mkhc, Zpz_sc02267.1.g00020.1.am.mk, Zpz_sc00227.1.g00260.1.am.mk, Zpz_sc01585.1.g00060.1.am.mkhc, Zpz_sc01878.1.g00020.1.sm.mkhc, Zpz_sc00116.1.g00030.1.am.mk, Zpz_sc03085.1.g00110.1.am.mk, Zpz_sc00588.1.g00020.1.sm.mkhc, Zpz_sc00901.1.g00060.1.sm.mkhc, Zpz_sc00181.1.g00170.1.sm.mk, Zpz_sc00831.1.g00320.1.sm.mkhc, Zpz_sc04280.1.g00040.1.am.mk, Zpz_sc01186.1.g00120.1.am.mk, Zpz_sc03736.1.g00030.1.am.mk, Zpz_sc00495.1.g00160.1.sm.mk, Zpz_sc00907.1.g00050.1.am.mk, Zpz_sc04503.1.g00030.1.am.mk, Zpz_sc02690.1.g00130.1.am.mk, Zpz_sc00814.1.g00120.1.sm.mk,
Zpz_sc00716.1.g00060.1.am.mk, Zpz_sc04129.1.g00030.1.sm.mk, Zpz_sc01179.1.g00050.1.am.mk, Zpz_sc03565.1.g00050.1.am.mk, Zpz_sc01499.1.g00130.1.am.mk, Zpz_sc03112.1.g00010.1.am.mk, Zpz_sc05010.1.g00050.1.am.mk, Zpz_sc00831.1.g00140.1.am.mk, Zpz_sc01478.1.g00210.1.am.mk, Zpz_sc04154.1.g00030.1.am.mk, Zpz_sc02647.1.g00050.1.sm.mkhc, Zpz_sc02339.1.g00100.1.am.mk, Zpz_sc01361.1.g00020.1.am.mk, Zpz_sc00365.1.g00070.1.sm.mkhc, Zpz_sc00181.1.g00160.1.am.mkhc, Zpz_sc01060.1.g00110.1.es.mkhc, Zpz_sc02068.1.g00020.1.sm.mk, Zpz_sc00029.1.g00360.1.sm.mk, Zpz_sc00951.1.g00120.1.am.mkhc, Zpz_sc00564.1.g00080.1.am.mk, Zpz_sc00638.1.g00130.1.am.mk, Zpz_sc01410.1.g00050.1.am.mk, Zpz_sc00002.1.g01080.1.sm.mkhc, Zpz_sc00168.1.g00310.1.sm.mk, Zpz_sc00002.1.g01650.1.sm.mk,
Zpz_sc02059.1.g00080.1.am.mk, Zpz_sc00409.1.g00130.1.sm.mk, Zpz_sc06043.1.g00020.1.am.mk, Zpz_sc01225.1.g00070.1.sm.mkhc, Zpz_sc00372.1.g00410.1.am.mk, Zpz_sc00107.1.g00150.1.am.mk, Zpz_sc00379.1.g00390.1.am.mk, Zpz_sc00926.1.g00070.1.am.mkhc, Zpz_sc00097.1.g00090.1.sm.mkhc, Zpz_sc02155.1.g00070.1.am.mk, Zpz_sc00139.1.g00280.1.sm.mkhc, Zpz_sc00125.1.g00100.1.am.mk, Zpz_sc00333.1.g00050.1.sm.mk, Zpz_sc00002.1.g01790.1.am.mk, Zpz_sc00769.1.g00060.1.am.mk, Zpz_sc01050.1.g00010.1.sm.mk, Zpz_sc01619.1.g00050.1.am.mk, Zpz_sc01192.1.g00020.1.am.mkhc, Zpz_sc01078.1.g00210.1.am.mk, Zpz_sc01084.1.g00170.1.sm.mkhc, Zpz_sc02394.1.g00060.1.am.mk, Zpz_sc01922.1.g00050.1.am.mk, Zpz_sc00176.1.g00120.1.am.mk, Zpz_sc01591.1.g00040.1.sm.mkhc, Zpz_sc00002.1.g00320.1.sm.mk,
Zpz_sc01217.1.g00100.1.am.mk, Zpz_sc03834.1.g00060.1.sm.mk, Zpz_sc00761.1.g00050.1.am.mk, Zpz_sc00079.1.g00530.1.am.mk, Zpz_sc00039.1.g00800.1.am.mk, Zpz_sc00029.1.g00490.1.am.mk, Zpz_sc01083.1.g00070.1.am.mk, Zpz_sc02588.1.g00050.1.sm.mkhc, Zpz_sc01849.1.g00050.1.am.mk, Zpz_sc03036.1.g00030.1.sm.mk, Zpz_sc03907.1.g00030.1.am.mkhc, Zpz_sc05599.1.g00020.1.sm.mk, Zpz_sc00563.1.g00350.1.sm.mkhc, Zpz_sc03895.1.g00030.1.sm.mk, Zpz_sc00286.1.g00480.1.sm.mk, Zpz_sc00823.1.g00140.1.sm.mk, Zpz_sc01630.1.g00010.1.am.mk, Zpz_sc02114.1.g00040.1.am.mk, Zpz_sc01303.1.g00120.1.sm.mkhc, Zpz_sc02128.1.g00050.1.am.mk, Zpz_sc02328.1.g00070.1.sm.mkhc, Zpz_sc01713.1.g00040.1.am.mk, Zpz_sc01070.1.g00060.1.sm.mkhc, Zpz_sc00361.1.g00290.1.am.mk, Zpz_sc00042.1.g00350.1.am.mk,
Zpz_sc02059.1.g00070.1.sm.mkhc, Zpz_sc01134.1.g00120.1.sm.mkhc, Zpz_sc04280.1.g00050.1.am.mk, Zpz_sc00918.1.g00210.1.sm.mkhc, Zpz_sc01109.1.g00200.1.am.mkhc, Zpz_sc01103.1.g00010.1.am.mk, Zpz_sc01874.1.g00030.1.am.mk, Zpz_sc01572.1.g00140.1.sm.mk, Zpz_sc01218.1.g00260.1.am.mk, Zpz_sc03306.1.g00060.1.sm.mkhc, Zpz_sc00169.1.g00500.1.am.mkhc, Zpz_sc00124.1.g00370.1.sm.mkhc, Zpz_sc01352.1.g00150.1.am.mk, Zpz_sc02094.1.g00080.1.sm.mk, Zpz_sc00272.1.g00060.1.am.mk, Zpz_sc02056.1.g00060.1.sm.mkhc, Zpz_sc01047.1.g00230.1.am.mk, Zpz_sc00239.1.g00070.1.am.mk, Zpz_sc00048.1.g00640.1.am.mk, Zpz_sc04149.1.g00010.1.sm.mk, Zpz_sc01634.1.g00080.1.sm.mk, Zpz_sc00330.1.g00010.1.am.mk, Zpz_sc00034.1.g00460.1.am.mkhc, Zpz_sc02055.1.g00060.1.sm.mk, Zpz_sc00368.1.g00230.1.am.mk,
Zpz_sc00351.1.g00140.1.sm.mk, Zpz_sc03066.1.g00070.1.am.mk, Zpz_sc00529.1.g00340.1.sm.mk, Zpz_sc00294.1.g00040.1.am.mk, Zpz_sc00032.1.g00410.1.am.mk, Zpz_sc00782.1.g00070.1.sm.mk, Zpz_sc00647.1.g00140.1.sm.mk, Zpz_sc00116.1.g00240.1.am.mk, Zpz_sc00413.1.g00170.1.am.mk, Zpz_sc04947.1.g00030.1.sm.mk, Zpz_sc00338.1.g00350.1.am.mkhc, Zpz_sc00010.1.g00170.1.sm.mk, Zpz_sc00585.1.g00060.1.am.mk, Zpz_sc00234.1.g00070.1.sm.mkhc, Zpz_sc03443.1.g00020.1.am.mkhc, Zpz_sc01790.1.g00180.1.sm.mkhc, Zpz_sc01723.1.g00130.1.am.mk, Zpz_sc00840.1.g00060.1.am.mk, Zpz_sc00188.1.g00300.1.am.mk, Zpz_sc02102.1.g00030.1.am.mk, Zpz_sc00923.1.g00210.1.sm.mkhc, Zpz_sc06109.1.g00020.1.am.mk, Zpz_sc04428.1.g00040.1.sm.mk, Zpz_sc02105.1.g00010.1.am.mk, Zpz_sc02319.1.g00080.1.am.mk,
Zpz_sc06812.1.g00010.1.am.mk, Zpz_sc02066.1.g00020.1.am.mk, Zpz_sc00239.1.g00090.1.sm.mk, Zpz_sc01280.1.g00190.1.am.mk, Zpz_sc00033.1.g00080.1.am.mkhc, Zpz_sc00670.1.g00170.1.am.mk, Zpz_sc01306.1.g00050.1.am.mk, Zpz_sc02235.1.g00010.1.am.mk, Zpz_sc00011.1.g00700.1.am.mk, Zpz_sc00849.1.g00150.1.am.mkhc, Zpz_sc00070.1.g00040.1.am.mk, Zpz_sc04658.1.g00030.1.am.mk, Zpz_sc02397.1.g00040.1.am.mk, Zpz_sc01478.1.g00200.1.am.mk, Zpz_sc01975.1.g00060.1.sm.mkhc, Zpz_sc03683.1.g00030.1.am.mk, Zpz_sc01070.1.g00050.1.am.mk, Zpz_sc00886.1.g00070.1.am.mk, Zpz_sc00166.1.g00280.1.am.mk, Zpz_sc02716.1.g00060.1.sm.mk, Zpz_sc00263.1.g00450.1.es.mkhc, Zpz_sc00434.1.g00150.1.sm.mk, Zpz_sc07651.1.g00010.1.am.mk, Zpz_sc01227.1.g00030.1.am.mk, Zpz_sc00596.1.g00300.1.am.mk,
Zpz_sc00014.1.g00390.1.am.mk, Zpz_sc06109.1.g00010.1.am.mk, Zpz_sc01017.1.g00130.1.am.mk, Zpz_sc01605.1.g00160.1.am.mk, Zpz_sc02109.1.g00070.1.sm.mkhc, Zpz_sc01605.1.g00070.1.sm.mkhc, Zpz_sc00037.1.g00020.1.am.mk, Zpz_sc00351.1.g00400.1.am.mk, Zpz_sc01164.1.g00170.1.am.mk, Zpz_sc03820.1.g00030.1.am.mk, Zpz_sc02070.1.g00030.1.sm.mk, Zpz_sc03874.1.g00030.1.sm.mkhc, Zpz_sc00485.1.g00080.1.am.mk, Zpz_sc00374.1.g00130.1.sm.mkhc, Zpz_sc00102.1.g00130.1.am.mk, Zpz_sc06801.1.g00010.1.am.mk, Zpz_sc01350.1.g00080.1.am.mkhc, Zpz_sc00103.1.g00710.1.am.mk, Zpz_sc01279.1.g00070.1.am.mk, Zpz_sc00845.1.g00040.1.sm.mk, Zpz_sc04357.1.g00040.1.am.mk, Zpz_sc01288.1.g00050.1.am.mk, Zpz_sc00494.1.g00050.1.sm.mk, Zpz_sc01323.1.g00030.1.sm.mk, Zpz_sc01689.1.g00050.1.am.mk,
Zpz_sc01092.1.g00130.1.sm.mk, Zpz_sc02028.1.g00070.1.am.mk, Zpz_sc00817.1.g00040.1.am.mk, Zpz_sc01194.1.g00180.1.am.mk, Zpz_sc06297.1.g00010.1.am.mk, Zpz_sc00441.1.g00080.1.es.mkhc, Zpz_sc00649.1.g00010.1.am.mk, Zpz_sc02522.1.g00050.1.es.mkhc, Zpz_sc00957.1.g00320.1.am.mk, Zpz_sc01156.1.g00080.1.sm.mkhc, Zpz_sc03674.1.g00040.1.am.mk, Zpz_sc00586.1.g00210.1.am.mkhc, Zpz_sc00580.1.g00240.1.am.mk, Zpz_sc01632.1.g00040.1.sm.mkhc, Zpz_sc01164.1.g00160.1.am.mk, Zpz_sc03041.1.g00010.1.am.mk, Zpz_sc01736.1.g00140.1.am.mk, Zpz_sc00017.1.g01040.1.am.mk, Zpz_sc00782.1.g00310.1.am.mk, Zpz_sc00556.1.g00130.1.am.mk, Zpz_sc04971.1.g00010.1.sm.mkhc, Zpz_sc01543.1.g00020.1.am.mk, Zpz_sc01448.1.g00090.1.am.mk, Zpz_sc00257.1.g00100.1.am.mk, Zpz_sc00096.1.g00090.1.am.mk,
Zpz_sc02677.1.g00040.1.sm.mk, Zpz_sc03267.1.g00040.1.am.mk, Zpz_sc00095.1.g00320.1.sm.mk, Zpz_sc02393.1.g00110.1.sm.mkhc, Zpz_sc00450.1.g00110.1.am.mk, Zpz_sc00647.1.g00130.1.am.mk, Zpz_sc00260.1.g00230.1.am.mk, Zpz_sc00057.1.g00130.1.sm.mkhc, Zpz_sc00700.1.g00210.1.am.mk, Zpz_sc01473.1.g00040.1.am.mk, Zpz_sc00357.1.g00200.1.sm.mk, Zpz_sc00144.1.g00120.1.sm.mk, Zpz_sc05177.1.g00030.1.am.mk, Zpz_sc01164.1.g00180.1.am.mk, Zpz_sc00960.1.g00130.1.sm.mk, Zpz_sc05999.1.g00010.1.sm.mkhc, Zpz_sc00626.1.g00060.1.am.mk, Zpz_sc01561.1.g00070.1.am.mkhc, Zpz_sc00499.1.g00160.1.am.mk, Zpz_sc00049.1.g00020.1.am.mk, Zpz_sc00459.1.g00260.1.sm.mkhc, Zpz_sc03454.1.g00010.1.sm.mkhc, Zpz_sc04808.1.g00030.1.am.mk, Zpz_sc00391.1.g00170.1.sm.mkhc, Zpz_sc03986.1.g00010.1.am.mk,
Zpz_sc02796.1.g00080.1.am.mk, Zpz_sc06851.1.g00010.1.am.mk, Zpz_sc00033.1.g00320.1.am.mkhc, Zpz_sc01396.1.g00050.1.am.mk, Zpz_sc00029.1.g00240.1.sm.mk, Zpz_sc00113.1.g00720.1.am.mk, Zpz_sc02285.1.g00060.1.sm.mk, Zpz_sc01489.1.g00040.1.am.mk, Zpz_sc00206.1.g00520.1.am.mkhc, Zpz_sc00234.1.g00080.1.sm.mk, Zpz_sc03316.1.g00020.1.am.mk, Zpz_sc03112.1.g00020.1.am.mk, Zpz_sc02359.1.g00080.1.sm.mk, Zpz_sc01039.1.g00120.1.am.mk, Zpz_sc00099.1.g00120.1.am.mkhc, Zpz_sc01395.1.g00030.1.am.mk, Zpz_sc00418.1.g00010.1.am.mk, Zpz_sc00578.1.g00250.1.sm.mk, Zpz_sc00166.1.g00290.1.am.mk, Zpz_sc02620.1.g00110.1.sm.mk, Zpz_sc01189.1.g00240.1.am.mkhc, Zpz_sc00943.1.g00130.1.am.mk, Zpz_sc00294.1.g00030.1.sm.mk, Zpz_sc00481.1.g00320.1.sm.mkhc, Zpz_sc03254.1.g00050.1.am.mk,
Zpz_sc03220.1.g00050.1.am.mk, Zpz_sc00241.1.g00180.1.sm.mk, Zpz_sc00990.1.g00230.1.am.mk, Zpz_sc00127.1.g00470.1.sm.mkhc, Zpz_sc00762.1.g00050.1.am.mk, Zpz_sc02021.1.g00060.1.sm.mk, Zpz_sc01083.1.g00080.1.sm.mk, Zpz_sc01619.1.g00040.1.sm.mk, Zpz_sc01729.1.g00140.1.am.mk, Zpz_sc03855.1.g00030.1.sm.mk, Zpz_sc01543.1.g00010.1.sm.mk, Zpz_sc01192.1.g00010.1.am.mk, Zpz_sc04989.1.g00050.1.sm.mk, Zpz_sc01819.1.g00010.1.am.mk, Zpz_sc01620.1.g00050.1.sm.mkhc, Zpz_sc03737.1.g00060.1.sm.mk, Zpz_sc01572.1.g00150.1.am.mk

Regulon: Zpz_sc00022.1.g00500.1.sm.mkhc targets
